A KEGG organism pathway
Organism: Ectopseudomonas chengduensis (Prokaryotes > Bacteria > other Gammaproteobacteria > Ectopseudomonas)
The steps and any description are KEGG's general ones. This genome's genes are matched to them by orthology.

Reaction sequence 1 (genes listed for only part of it):
(1) Triacylglycerol => 1,2-Diacyl-sn-glycerol. Triacylglycerol + H2O <=> 1,2-Diacyl-sn-glycerol + Fatty acid (R02250, EC 3.1.1.3). Catalysed by triacylglycerol lipase: QYM18_09100, QYM18_16790, QYM18_20775.
(2) 1,2-Diacyl-sn-glycerol => 1-Acylglycerol. 1,2-Diacyl-sn-glycerol + H2O <=> 1-Acylglycerol + Fatty acid (R02687, EC 3.1.1.3). Catalysed by triacylglycerol lipase: QYM18_09100, QYM18_16790, QYM18_20775.
(3) 1-Acylglycerol => Glycerol. Reaction R01351. No gene is listed for this step.

Further reactions:
  sn-Glycerol 3-phosphate => 1-Acyl-sn-glycerol 3-phosphate. sn-Glycerol 3-phosphate + Acyl-CoA <=> 1-Acyl-sn-glycerol 3-phosphate + CoA (R00851, EC 2.3.1.15). Catalysed by glycerol-3-phosphate O-acyltransferase: plsB (QYM18_24010).
  1-Acyl-sn-glycerol 3-phosphate => Phosphatidate. Phosphatidate + CoA <=> 1-Acyl-sn-glycerol 3-phosphate + Acyl-CoA (R02241, EC 2.3.1.51). Catalysed by 1-acyl-sn-glycerol-3-phosphate acyltransferase: QYM18_07740, QYM18_18265.
  Glycerol => sn-Glycerol 3-phosphate. ATP + Glycerol <=> ADP + sn-Glycerol 3-phosphate (R00847, EC 2.7.1.30). Catalysed by glycerol kinase: glpK (QYM18_01300).
  Acyl phosphate + sn-Glycerol 3-phosphate => 1-Acyl-sn-glycerol 3-phosphate. Acyl phosphate + sn-Glycerol 3-phosphate <=> 1-Acyl-sn-glycerol 3-phosphate + Orthophosphate (R12241, EC 2.3.1.275). Catalysed by acyl phosphate:glycerol-3-phosphate acyltransferase: plsY (QYM18_04760).
  1,2-Diacyl-sn-glycerol => Phosphatidate. ATP + 1,2-Diacyl-sn-glycerol <=> ADP + Phosphatidate (R02240, EC 2.7.1.107). Catalysed by diacylglycerol kinase (ATP): QYM18_14145.
  1,2-Diacyl-sn-glycerol => 1,2-Diacyl-3-alpha-D-glucosyl-sn-glycerol. UDP-glucose + 1,2-Diacyl-sn-glycerol <=> UDP + 1,2-Diacyl-3-alpha-D-glucosyl-sn-glycerol (R10850, EC 2.4.1.337). Catalysed by 1,2-diacylglycerol 3-alpha-glucosyltransferase/glucuronosyltransferase: QYM18_17145.
  D-Glycerate => 2-Phospho-D-glycerate. D-Glycerate + ATP <=> 2-Phospho-D-glycerate + ADP (R08572, EC 2.7.1.165). Catalysed by glycerate 2-kinase: QYM18_14915; glycerate 2-kinase: QYM18_22420.
  Acyl-[acyl-carrier protein] => Acyl phosphate. Acyl-[acyl-carrier protein] + Orthophosphate <=> Acyl phosphate + Acyl-carrier protein (R12240, EC 2.3.1.274). Catalysed by phosphate acyltransferase: plsX (QYM18_15925).

This pathway is Glycerolipid metabolism - Ectopseudomonas chengduensis.
KEGG pathway pche00561
Class: Metabolism > Lipid metabolism
